Proteasomal Pup-dependent pathway in Corynebacterium spheniscorum

Class: Protein degradation. Proteins placed by automatic annotation (unreviewed entries).

Other members. Genes: pafA (SAMN05660282_01248, A0A1I2STW0), pup (SAMN05660282_01249, A0A1I2SU72)
